A KEGG organism pathway
Organism: Mesorhizobium amorphae (Prokaryotes > Bacteria > Alphaproteobacteria > Mesorhizobium)
Genes are placed on KEGG's reference pathway by orthology. The organism may not use every step.

[Reactions]
- Acetyl phosphate <=> Acetate. ATP + Acetate <=> ADP + Acetyl phosphate (R00315, EC 2.7.2.1). Catalysed by acetate kinase: A6B35_08300.
- L-Glutamate => 2-Oxoglutarate. L-Glutamate + NAD+ + H2O <=> 2-Oxoglutarate + Ammonia + NADH + H+ (R00243, EC 1.4.1.2). Catalysed by glutamate dehydrogenase: A6B35_02615.
- Taurine => 5-L-Glutamyl-taurine. (5-L-Glutamyl)-peptide + Taurine <=> Peptide + 5-L-Glutamyl-taurine (R01687, EC 2.3.2.2). Catalysed by gamma-glutamyltranspeptidase / glutathione hydrolase: ggt (A6B35_08175), A6B35_11385.
- L-Alanine <=> Pyruvate. L-Alanine + NAD+ + H2O <=> Pyruvate + Ammonia + NADH + H+ (R00396, EC 1.4.1.1). Catalysed by alanine dehydrogenase: A6B35_19575.

This pathway is Taurine and hypotaurine metabolism - Mesorhizobium amorphae.
KEGG pathway mamo00430
Class: Metabolism > Metabolism of other amino acids
